# Lysine degradation - Raphanus sativus (radish)
KEGG pathway rsz00310
Organism: Raphanus sativus (radish) (Eukaryotes > Plants > Eudicots > Mustard family)
Derived from the reference map by orthology, which does not show that the pathway is active here.
Class: Metabolism > Amino acid metabolism

Reactions
- Crotonoyl-CoA => (S)-3-Hydroxybutanoyl-CoA. (S)-3-Hydroxybutanoyl-CoA <=> Crotonoyl-CoA + H2O (R03026, EC 4.2.1.17). Catalysed by enoyl-CoA hydratase: 108848723, 108848725.
- Acetoacetyl-CoA => Acetyl-CoA. 2 Acetyl-CoA <=> CoA + Acetoacetyl-CoA (R00238, EC 2.3.1.9). Catalysed by acetyl-CoA C-acetyltransferase: 108823522, 108828420, 108855381.
- L-Lysine => N6-(L-1,3-Dicarboxypropyl)-L-lysine. N6-(L-1,3-Dicarboxypropyl)-L-lysine + NADP+ + H2O <=> L-Lysine + 2-Oxoglutarate + NADPH + H+ (R00716, EC 1.5.1.8). Catalysed by alpha-aminoadipic semialdehyde synthase: 108852642, 108843027, 130508219.
- N6-(L-1,3-Dicarboxypropyl)-L-lysine <=> L-2-Aminoadipate 6-semialdehyde. N6-(L-1,3-Dicarboxypropyl)-L-lysine + NAD+ + H2O <=> L-Glutamate + L-2-Aminoadipate 6-semialdehyde + NADH + H+ (R02313, EC 1.5.1.9). Catalysed by alpha-aminoadipic semialdehyde synthase: 108852642, 108843027, 130508219.
- L-2-Aminoadipate 6-semialdehyde => L-2-Aminoadipate. L-2-Aminoadipate 6-semialdehyde + NAD+ + H2O <=> L-2-Aminoadipate + NADH + H+ (R03102, EC 1.2.1.31). Catalysed by aldehyde dehydrogenase family 7 member A1: 108822442, 130498569.
- L-2-Aminoadipate 6-semialdehyde => L-2-Aminoadipate. L-2-Aminoadipate 6-semialdehyde + NADP+ + H2O <=> L-2-Aminoadipate + NADPH + H+ (R03103, EC 1.2.1.31). Catalysed by aldehyde dehydrogenase family 7 member A1: 108822442, 130498569.
- [Dihydrolipoyllysine-residue succinyltransferase] S-glutaryldihydrolipoyllysine => Glutaryl-CoA. Glutaryl-CoA + Enzyme N6-(dihydrolipoyl)lysine <=> CoA + [Dihydrolipoyllysine-residue succinyltransferase] S-glutaryldihydrolipoyllysine (R02571, EC 2.3.1.61). Catalysed by 2-oxoglutarate dehydrogenase E2 component (dihydrolipoamide succinyltransferase): 108827241, 108848112, 108833344.
- Enzyme N6-(dihydrolipoyl)lysine => Enzyme N6-(lipoyl)lysine. Enzyme N6-(dihydrolipoyl)lysine + NAD+ <=> Enzyme N6-(lipoyl)lysine + NADH + H+ (R07618, EC 1.8.1.4). Catalysed by dihydrolipoyl dehydrogenase: 108816294, 108863067, 108835178, 108805246, 130502647.
- L-Pipecolate => (S)-2,3,4,5-Tetrahydropyridine-2-carboxylate. L-Pipecolate + Oxygen <=> (S)-2,3,4,5-Tetrahydropyridine-2-carboxylate + Hydrogen peroxide (R02204, EC 1.5.3.7). Catalysed by sarcosine oxidase / L-pipecolate oxidase: 108848921.
- Protein lysine => Protein N6-methyl-L-lysine. Protein lysine + S-Adenosyl-L-methionine <=> Protein N6-methyl-L-lysine + S-Adenosyl-L-homocysteine (R03875, EC 2.1.1.354, 2.1.1.355, 2.1.1.356, 2.1.1.357, 2.1.1.368, 2.1.1.369, 2.1.1.60). Catalysed by [histone H3]-lysine9 N-trimethyltransferase EHMT: 108806095, 108843436, 108835120, 108855936, 108847015, 108854469; [histone H3]-lysine4/36 N-trimethyltransferase SMYD: 108807071; [histone H3]-lysine27 N-trimethyltransferase EZH2: 108825666; [histone H3]-lysine36 N-dimethyltransferase SETMAR: 108861953, 130495029; calmodulin-lysine N-methyltransferase: 108838831, 108822817; [histone H3]-lysine4 N-trimethyltransferase ATXR3: 108841924, 108854182; [histone H3]-lysine9 N-dimethyltransferase: 108815877, 108846741; [histone H3]-lysine27 N-methyltransferase: 108852085, 108815044.
- Protein N6-methyl-L-lysine => Protein N6,N6-dimethyl-L-lysine. S-Adenosyl-L-methionine + Protein N6-methyl-L-lysine <=> S-Adenosyl-L-homocysteine + Protein N6,N6-dimethyl-L-lysine (R04866, EC 2.1.1.354, 2.1.1.355, 2.1.1.356, 2.1.1.357, 2.1.1.368, 2.1.1.60). Catalysed by [histone H3]-lysine9 N-trimethyltransferase EHMT: 108806095, 108843436, 108835120, 108855936, 108847015, 108854469; [histone H3]-lysine4/36 N-trimethyltransferase SMYD: 108807071; [histone H3]-lysine27 N-trimethyltransferase EZH2: 108825666; [histone H3]-lysine36 N-dimethyltransferase SETMAR: 108861953, 130495029; calmodulin-lysine N-methyltransferase: 108838831, 108822817; [histone H3]-lysine4 N-trimethyltransferase ATXR3: 108841924, 108854182; [histone H3]-lysine9 N-dimethyltransferase: 108815877, 108846741.
- Protein N6,N6-dimethyl-L-lysine => Protein N6,N6,N6-trimethyl-L-lysine. S-Adenosyl-L-methionine + Protein N6,N6-dimethyl-L-lysine <=> S-Adenosyl-L-homocysteine + Protein N6,N6,N6-trimethyl-L-lysine (R04867, EC 2.1.1.354, 2.1.1.355, 2.1.1.356, 2.1.1.60). Catalysed by [histone H3]-lysine9 N-trimethyltransferase EHMT: 108806095, 108843436, 108835120, 108855936, 108847015, 108854469; [histone H3]-lysine4/36 N-trimethyltransferase SMYD: 108807071; [histone H3]-lysine27 N-trimethyltransferase EZH2: 108825666; calmodulin-lysine N-methyltransferase: 108838831, 108822817; [histone H3]-lysine4 N-trimethyltransferase ATXR3: 108841924, 108854182.
- 4-Trimethylammoniobutanal => 4-Trimethylammoniobutanoate. 4-Trimethylammoniobutanal + NAD+ + H2O <=> 4-Trimethylammoniobutanoate + NADH + H+ (R03283, EC 1.2.1.3). Catalysed by aldehyde dehydrogenase (NAD+): 108863419, 108857728, 108813150, 108821224, 108833038, 108827335, 108837228, 108841804, 108819307, 108831009, 108849649, 108820674, 108822843, 130501398, 130508412; aldehyde dehydrogenase family 7 member A1: 108822442, 130498569.

Compounds on the reference map, across all species
Acetyl-CoA; 2-Oxoglutarate; Glycine; Succinate; L-Lysine; Thiamin diphosphate; Butanoyl-CoA; Acetoacetate; 2-Oxoadipate; Acetoacetyl-CoA; L-Pipecolate; 5-Aminopentanoate; N6-(L-1,3-Dicarboxypropyl)-L-lysine; (S)-2,3,4,5-Tetrahydropyridine-2-carboxylate; Carnitine; Glutarate; Glutaryl-CoA; D-Lysine; Crotonoyl-CoA; L-2-Aminoadipate; 5-Aminopentanamide; (R)-2-Hydroxyglutarate; (3S)-3,6-Diaminohexanoate; (S)-3-Hydroxybutanoyl-CoA; 4-Trimethylammoniobutanal; 4-Trimethylammoniobutanoate; (3S,5S)-3,5-Diaminohexanoate; Procollagen 5-hydroxy-L-lysine; (3S)-3-Hydroxy-N6,N6,N6-trimethyl-L-lysine; Cadaverine; Protein lysine; N6-Acetyl-L-lysine; 5-Acetamidopentanoate; (S)-2-Hydroxyglutarate; 6-Amino-2-oxohexanoate; 5-Oxopentanoate; 5-Phosphooxy-L-lysine; (S)-5-Amino-3-oxohexanoic acid; N6,N6,N6-Trimethyl-L-lysine; D-Lysopine; L-2-Aminoadipate 6-semialdehyde; Delta1-Piperideine-2-carboxylate; 5-(D-Galactosyloxy)-L-lysine-procollagen; (2R,5S)-2,5-Diaminohexanoate; L-3-Aminobutyryl-CoA; Protein N6-methyl-L-lysine; Protein N6,N6-dimethyl-L-lysine; Protein N6,N6,N6-trimethyl-L-lysine; 6-Acetamido-2-oxohexanoate; 2-Amino-5-oxohexanoate; [Dihydrolipoyllysine-residue succinyltransferase] S-glutaryldihydrolipoyllysine; 5-Aminopentanal; Enzyme N6-(lipoyl)lysine; Enzyme N6-(dihydrolipoyl)lysine; L-Hydroxylysine; 4-Carboxy-1-hydroxybutyryl-ThPP

Related pathways
- Citrate cycle (TCA cycle); Lysine biosynthesis; Biotin metabolism
